Phenylalanine metabolism - Malaciobacter canalis
KEGG pathway acaa00360
Organism: Malaciobacter canalis (Prokaryotes > Bacteria > Campylobacterota > Malaciobacter)
Projected from a reference pathway through KEGG orthologs, so not all of it need apply to this organism.
Class: Metabolism > Amino acid metabolism

Reactions:
  Phenylpyruvate <=> L-Phenylalanine. L-Phenylalanine + 2-Oxoglutarate <=> Phenylpyruvate + L-Glutamate (R00694, EC 2.6.1.1, 2.6.1.9). Catalysed by aspartate aminotransferase: aspB (ACAN_1768); histidinol-phosphate aminotransferase: hisC (ACAN_0345).
  D-Phenylalanine => Phenylpyruvate. D-Phenylalanine + H2O + Quinone <=> Phenylpyruvate + Ammonia + Hydroquinone (R01374, EC 1.4.5.1). Catalysed by D-amino-acid dehydrogenase: ACAN_0975.
